Arginine and proline metabolism - Pseudoalteromonas translucida KMM 520
KEGG pathway ptn00330
Organism: Pseudoalteromonas translucida KMM 520 (Prokaryotes > Bacteria > other Gammaproteobacteria > Pseudoalteromonas)
Derived from the reference map by orthology, which does not show that the pathway is active here.
Class: Metabolism > Amino acid metabolism

[Polyamine biosynthesis, arginine => agmatine => putrescine => spermidine (module M00133, complete in this genome)]
Step 1: L-Arginine => Agmatine. L-Arginine <=> Agmatine + CO2 (R00566, EC 4.1.1.19). Catalysed by arginine decarboxylase: speA (PTRA_a1248), ldcC (PTRA_a1274), speA (PTRA_a3390).
Step 2: Agmatine => Putrescine. Agmatine + H2O <=> Putrescine + Urea (R01157, EC 3.5.3.11). Catalysed by agmatinase: speB (PTRA_a1249), speB (PTRA_b0462).
Step 3: New starting compound: S-Adenosyl-L-methionine => S-Adenosylmethioninamine. S-Adenosyl-L-methionine + H+ <=> S-Adenosylmethioninamine + CO2 (R00178, EC 4.1.1.50). Catalysed by S-adenosylmethionine decarboxylase: speD (PTRA_a0219).
Step 4: S-Adenosylmethioninamine + Putrescine => Spermidine. S-Adenosylmethioninamine + Putrescine <=> 5'-Methylthioadenosine + Spermidine (R01920, EC 2.5.1.16). Catalysed by spermidine synthase: speE (PTRA_a0046), PTRA_a0190, speE (PTRA_a3391), speE (PTRA_b0028).

[Proline biosynthesis, glutamate => proline (module M00015, complete in this genome)]
Step 1: L-Glutamate => L-Glutamyl 5-phosphate. ATP + L-Glutamate <=> ADP + L-Glutamyl 5-phosphate (R00239, EC 2.7.2.11). Catalysed by glutamate 5-kinase: proB (PTRA_a0296), proB (PTRA_a0715).
Step 2: L-Glutamyl 5-phosphate => L-Glutamate 5-semialdehyde. L-Glutamate 5-semialdehyde + Orthophosphate + NADP+ <=> L-Glutamyl 5-phosphate + NADPH + H+ (R03313, EC 1.2.1.41). Catalysed by glutamate-5-semialdehyde dehydrogenase: proA (PTRA_a0297).
Step 3: L-Glutamate 5-semialdehyde <=> (S)-1-Pyrroline-5-carboxylate. L-Glutamate 5-semialdehyde <=> (S)-1-Pyrroline-5-carboxylate + H2O (R03314). Non-enzymatic.
Step 4: (S)-1-Pyrroline-5-carboxylate <=> L-Proline. L-Proline + NADP+ <=> (S)-1-Pyrroline-5-carboxylate + NADPH + H+ (R01251, EC 1.5.1.2). Catalysed by pyrroline-5-carboxylate reductase: proC (PTRA_a3135).

[Proline degradation, proline => glutamate (module M00970, complete in this genome)]
Step 1: L-Proline => (S)-1-Pyrroline-5-carboxylate. L-Proline + Quinone <=> (S)-1-Pyrroline-5-carboxylate + Hydroquinone (R01253, EC 1.5.5.2). Catalysed by RHH-type transcriptional regulator, proline utilization regulon repressor / proline dehydrogenase / delta 1-pyrroline-5-carboxylate dehydrogenase: putA (PTRA_a2747).
Step 2: (S)-1-Pyrroline-5-carboxylate <=> L-Glutamate 5-semialdehyde. L-Glutamate 5-semialdehyde <=> (S)-1-Pyrroline-5-carboxylate + H2O (R03314). Non-enzymatic.
Step 3: L-Glutamate 5-semialdehyde => L-Glutamate. L-Glutamate 5-semialdehyde + NADP+ + H2O <=> L-Glutamate + NADPH + H+ (R13148, EC 1.2.1.88). Catalysed by RHH-type transcriptional regulator, proline utilization regulon repressor / proline dehydrogenase / delta 1-pyrroline-5-carboxylate dehydrogenase: putA.

[Arginine succinyltransferase pathway, arginine => glutamate (module M00879, partly present)]
Step 1: L-Arginine => N2-Succinyl-L-arginine. Succinyl-CoA + L-Arginine <=> CoA + N2-Succinyl-L-arginine (R00832, EC 2.3.1.109). Catalysed by arginine N-succinyltransferase: astA (PTRA_a0215), astA (PTRA_b0618).
Step 2: N2-Succinyl-L-arginine => N2-Succinyl-L-ornithine. N2-Succinyl-L-arginine + 2 H2O <=> N2-Succinyl-L-ornithine + CO2 + 2 Ammonia (R04189, EC 3.5.3.23). Catalysed by succinylarginine dihydrolase: astB (PTRA_b0249).
Step 3: N2-Succinyl-L-ornithine => N-Succinyl-L-glutamate 5-semialdehyde. Reaction R04217. No gene is listed for this step.
Step 4: N-Succinyl-L-glutamate 5-semialdehyde => N-Succinyl-L-glutamate. N-Succinyl-L-glutamate 5-semialdehyde + NAD+ + H2O <=> N-Succinyl-L-glutamate + NADH + H+ (R05049, EC 1.2.1.71). Catalysed by succinylglutamic semialdehyde dehydrogenase: astD (PTRA_a0216), astD (PTRA_b0616).
Step 5: N-Succinyl-L-glutamate => L-Glutamate. N-Succinyl-L-glutamate + H2O <=> L-Glutamate + Succinate (R00411, EC 3.5.1.96). Catalysed by succinylglutamate desuccinylase: astE (PTRA_a2028).

[Further reactions]
- (S)-1-Pyrroline-5-carboxylate <=> L-Proline. L-Proline + NAD+ <=> (S)-1-Pyrroline-5-carboxylate + NADH + H+ (R01248, EC 1.5.1.2). Catalysed by pyrroline-5-carboxylate reductase: proC.
- 4-Guanidinobutanamide => 4-Guanidinobutanoate. 4-Guanidinobutanamide + H2O <=> 4-Guanidinobutanoate + Ammonia (R03180, EC 3.5.1.4). Catalysed by amidase: gatA (PTRA_a1045).
- N-Carbamoylputrescine => Putrescine. N-Carbamoylputrescine + H2O <=> Putrescine + CO2 + Ammonia (R01152, EC 3.5.1.53). Catalysed by N-carbamoylputrescine amidase: aguB (PTRA_a2271).
- L-Glutamate 5-semialdehyde => L-Glutamate. L-Glutamate 5-semialdehyde + NAD+ + H2O <=> L-Glutamate + NADH + H+ (R00245, EC 1.2.1.88). Catalysed by RHH-type transcriptional regulator, proline utilization regulon repressor / proline dehydrogenase / delta 1-pyrroline-5-carboxylate dehydrogenase: putA.
- (S)-1-Pyrroline-5-carboxylate => L-Glutamate. (S)-1-Pyrroline-5-carboxylate + NAD+ + 2 H2O <=> L-Glutamate + NADH + H+ (R00707, EC 1.2.1.88). Catalysed by RHH-type transcriptional regulator, proline utilization regulon repressor / proline dehydrogenase / delta 1-pyrroline-5-carboxylate dehydrogenase: putA.
- L-1-Pyrroline-3-hydroxy-5-carboxylate => Hydroxyproline. Hydroxyproline + NAD+ <=> L-1-Pyrroline-3-hydroxy-5-carboxylate + NADH + H+ (R03291, EC 1.5.1.2). Catalysed by pyrroline-5-carboxylate reductase: proC.
- L-1-Pyrroline-3-hydroxy-5-carboxylate => Hydroxyproline. Hydroxyproline + NADP+ <=> L-1-Pyrroline-3-hydroxy-5-carboxylate + NADPH + H+ (R03293, EC 1.5.1.2). Catalysed by pyrroline-5-carboxylate reductase: proC.
- L-4-Hydroxyglutamate semialdehyde => L-erythro-4-Hydroxyglutamate. L-erythro-4-Hydroxyglutamate + NADH + H+ <=> L-4-Hydroxyglutamate semialdehyde + NAD+ + H2O (R05051, EC 1.2.1.88). Catalysed by RHH-type transcriptional regulator, proline utilization regulon repressor / proline dehydrogenase / delta 1-pyrroline-5-carboxylate dehydrogenase: putA.
- L-erythro-4-Hydroxyglutamate => (4R)-4-Hydroxy-2-oxoglutarate. L-erythro-4-Hydroxyglutamate + 2-Oxoglutarate <=> (4R)-4-Hydroxy-2-oxoglutarate + L-Glutamate (R05052, EC 2.6.1.1). Catalysed by aspartate aminotransferase: aspC (PTRA_a1099).
- L-1-Pyrroline-3-hydroxy-5-carboxylate => L-erythro-4-Hydroxyglutamate. L-1-Pyrroline-3-hydroxy-5-carboxylate + NAD+ + 2 H2O <=> L-erythro-4-Hydroxyglutamate + NADH + H+ (R04444, EC 1.2.1.88). Catalysed by RHH-type transcriptional regulator, proline utilization regulon repressor / proline dehydrogenase / delta 1-pyrroline-5-carboxylate dehydrogenase: putA.
- L-1-Pyrroline-3-hydroxy-5-carboxylate => L-erythro-4-Hydroxyglutamate. L-1-Pyrroline-3-hydroxy-5-carboxylate + NADP+ + 2 H2O <=> L-erythro-4-Hydroxyglutamate + NADPH + H+ (R04445, EC 1.2.1.88). Catalysed by RHH-type transcriptional regulator, proline utilization regulon repressor / proline dehydrogenase / delta 1-pyrroline-5-carboxylate dehydrogenase: putA.
- L-Proline <=> D-Proline (R01255, EC 5.1.1.4). Catalysed by proline racemase: PTRA_b0310.
- 1-Pyrroline-2-carboxylate => L-Proline. L-Proline + NAD+ <=> 1-Pyrroline-2-carboxylate + NADH + H+ (R01246, EC 1.5.1.49). Catalysed by 1-pyrroline-2-carboxylate reductase [NAD(P)H]: ocd (PTRA_b0312).
- 1-Pyrroline-2-carboxylate => L-Proline. L-Proline + NADP+ <=> 1-Pyrroline-2-carboxylate + NADPH + H+ (R01249, EC 1.5.1.49). Catalysed by 1-pyrroline-2-carboxylate reductase [NAD(P)H]: ocd.
- L-Ornithine <=> L-Proline. L-Ornithine <=> L-Proline + Ammonia (R00671, EC 4.3.1.12). Catalysed by ornithine cyclodeaminase: ocd (PTRA_b0777).

[Compounds on the reference map, across all species]
Peptide; S-Adenosyl-L-methionine; Pyruvate; L-Glutamate; Glyoxylate; L-Arginine; L-Ornithine; Urea; Putrescine; L-Proline; Agmatine; Sarcosine; p-Coumaroyl-CoA; Creatine; Spermidine; 4-Aminobutanoate; Feruloyl-CoA; 5-Aminopentanoate; N-Carbamoylputrescine; L-Aspartate 4-semialdehyde; Nitric oxide; 4-Aminobutyraldehyde; Guanidinoacetate; Spermine; D-Proline; Creatinine; Homocarnosine; 1,3-Diaminopropane; 4-Guanidinobutanoate; N-Carbamoylsarcosine; 5-Amino-2-oxopentanoic acid; S-Adenosylmethioninamine; Hydroxyproline; L-Glutamate 5-semialdehyde; N-Acetyl-L-glutamate 5-semialdehyde; Nopaline; Phosphocreatine; N-Methylhydantoin; 4-Guanidinobutanal; N-Acetylputrescine; 4-Acetamidobutanoate; 4-Guanidinobutanamide; Phosphoguanidinoacetate; L-Glutamyl 5-phosphate; N2-Succinyl-L-arginine; Norspermidine; N2-Succinyl-L-ornithine; 1-Pyrroline-2-carboxylate; 5-Guanidino-2-oxopentanoate; (S)-1-Pyrroline-5-carboxylate; Octopine; L-1-Pyrroline-3-hydroxy-5-carboxylate; trans-3-Hydroxy-L-proline; N-Succinyl-L-glutamate; N-Succinyl-L-glutamate 5-semialdehyde; N(omega)-Hydroxyarginine; N4-Acetylaminobutanal; L-4-Hydroxyglutamate semialdehyde; L-Arginine phosphate; (4R)-4-Hydroxy-2-oxoglutarate; L-erythro-4-Hydroxyglutamate; Feruloylputrescine; gamma-L-Glutamylputrescine; gamma-Glutamyl-gamma-aminobutyraldehyde; 4-(L-gamma-Glutamylamino)butanoate; Carboxyspermidine; Carboxynorspermidine; p-Coumaroylputrescine; cis-3-Hydroxy-L-proline

[Modules complete in this genome]
- Polyamine biosynthesis, arginine => agmatine => putrescine => spermidine (M00133)
- Proline biosynthesis, glutamate => proline (M00015)
- Proline degradation, proline => glutamate (M00970)

[Related pathways]
- Citrate cycle (TCA cycle); Arginine biosynthesis; Alanine, aspartate and glutamate metabolism; Glycine, serine and threonine metabolism; Cysteine and methionine metabolism; Lysine degradation; beta-Alanine metabolism; D-Amino acid metabolism; Glutathione metabolism; Glyoxylate and dicarboxylate metabolism; Butanoate metabolism; Pantothenate and CoA biosynthesis
